L-phenylalanine biosynthesis in Fictibacillus phosphorivorans

Class: Amino-acid biosynthesis. Proteins placed by automatic annotation (unreviewed entries).

Sub-pathway: phenylpyruvate from prephenate
Step 1 of 1: prephenate dehydratase (EC 4.2.1.51). Genes: ABE65_006035 (A0A160IKL9), AWM68_02330 (A0A161TIU0)
  prephenate + H(+) = 3-phenylpyruvate + CO2 + H2O [RHEA:21648]
